DTTP biosynthesis in Gymnodinialimonas ceratoperidinii

Class: Pyrimidine metabolism. Proteins placed by automatic annotation (unreviewed entries).

Member: thymidylate synthase (FAD) (EC 2.1.1.148). Genes: thyX (KYE46_15085, A0A8F6TV14)
  dUMP + (6R)-5,10-methylene-5,6,7,8-tetrahydrofolate + NADPH + H(+) = dTMP + (6S)-5,6,7,8-tetrahydrofolate + NADP(+) [RHEA:29043]
